Organism: Niastella populi. Proteins placed by automatic annotation (unreviewed entries).

Sub-pathway: phenylpyruvate from prephenate
Step 1 of 1: prephenate dehydratase (EC 4.2.1.51). Genes: A4R26_19755 (A0A1V9FR90)
  prephenate + H(+) = 3-phenylpyruvate + CO2 + H2O [RHEA:21648]

Pathway: L-phenylalanine biosynthesis (amino-acid biosynthesis) in Niastella populi.
